1-deoxy-D-xylulose 5-phosphate biosynthesis in Pseudohongiella acticola

Class: Metabolic intermediate biosynthesis. Proteins placed by automatic annotation (unreviewed entries).

Sub-pathway: 1-deoxy-D-xylulose 5-phosphate from D-glyceraldehyde 3-phosphate and pyruvate
Step 1 of 1: 1-deoxy-D-xylulose-5-phosphate synthase (EC 2.2.1.7). Genes: dxs (PHACT_05575, A0A1E8CJT5)
  D-glyceraldehyde 3-phosphate + pyruvate + H(+) = 1-deoxy-D-xylulose 5-phosphate + CO2 [RHEA:12605]
